Glycerophospholipid metabolism - Salvelinus fontinalis (brook trout)
KEGG pathway sfon00564
Organism: Salvelinus fontinalis (brook trout) (Eukaryotes > Animals > Fishes > other Teleostei)
Projected from a reference pathway through KEGG orthologs, so not all of it need apply to this organism.
Class: Metabolism > Lipid metabolism

## Phosphatidylcholine (PC) biosynthesis, choline => PC (module M00090, complete in this genome)
1. Choline => Choline phosphate. ATP + Choline <=> ADP + Choline phosphate (R01021, EC 2.7.1.32). Catalysed by choline/ethanolamine kinase: chkb (129862230), 129862490, 129867078.
2. Choline phosphate => CDP-choline. CTP + Choline phosphate <=> Diphosphate + CDP-choline (R01890, EC 2.7.7.15). Catalysed by choline-phosphate cytidylyltransferase: 129814290, 129822959, pcyt1aa (129823881), 129832126, 129858997, 129863152.
3. CDP-choline => Phosphatidylcholine. CDP-choline + 1,2-Diacyl-sn-glycerol <=> CMP + Phosphatidylcholine (R01321, EC 2.7.8.2). Catalysed by diacylglycerol cholinephosphotransferase: 129838790, 129865008; choline/ethanolamine phosphotransferase: 129815906, 129830207, 129842928, 129860460.

## Phosphatidylcholine (PC) biosynthesis, PE => PC (module M00091, complete in this genome)
1. Phosphatidylethanolamine => Phosphatidyl-N-methylethanolamine. S-Adenosyl-L-methionine + Phosphatidylethanolamine <=> S-Adenosyl-L-homocysteine + Phosphatidyl-N-methylethanolamine (R02056, EC 2.1.1.17). Catalysed by phosphatidylethanolamine/phosphatidyl-N-methylethanolamine N-methyltransferase: pemt (129837452).
2. Phosphatidyl-N-methylethanolamine => Phosphatidyl-N-dimethylethanolamine. S-Adenosyl-L-methionine + Phosphatidyl-N-methylethanolamine <=> S-Adenosyl-L-homocysteine + Phosphatidyl-N-dimethylethanolamine (R03424, EC 2.1.1.71). Catalysed by phosphatidylethanolamine/phosphatidyl-N-methylethanolamine N-methyltransferase: pemt.
3. Phosphatidyl-N-dimethylethanolamine => Phosphatidylcholine. S-Adenosyl-L-methionine + Phosphatidyl-N-dimethylethanolamine <=> S-Adenosyl-L-homocysteine + Phosphatidylcholine (R01320, EC 2.1.1.71). Catalysed by phosphatidylethanolamine/phosphatidyl-N-methylethanolamine N-methyltransferase: pemt.

## Phosphatidylethanolamine (PE) biosynthesis, ethanolamine => PE (module M00092, complete in this genome)
1. Ethanolamine => Ethanolamine phosphate. ATP + Ethanolamine <=> ADP + Ethanolamine phosphate (R01468, EC 2.7.1.82). Catalysed by ethanolamine kinase: 129815596, 129849410, zgc:113516 (129862767), etnk1 (129865248); choline/ethanolamine kinase: chkb, 129862490, 129867078.
2. Ethanolamine phosphate => CDP-ethanolamine. CTP + Ethanolamine phosphate <=> Diphosphate + CDP-ethanolamine (R02038, EC 2.7.7.14). Catalysed by ethanolamine-phosphate cytidylyltransferase: 129833752, 129844350.
3. CDP-ethanolamine => Phosphatidylethanolamine. CDP-ethanolamine + 1,2-Diacyl-sn-glycerol <=> CMP + Phosphatidylethanolamine (R02057, EC 2.7.8.1). Catalysed by ethanolaminephosphotransferase: selenoi (129817823); choline/ethanolamine phosphotransferase: 129815906, 129830207, 129842928, 129860460.

## Phosphatidylethanolamine (PE) biosynthesis, PA => PS => PE (module M00093, partly present)
1. Phosphatidate => CDP-diacylglycerol. CTP + Phosphatidate <=> Diphosphate + CDP-diacylglycerol (R01799, EC 2.7.7.41). Catalysed by phosphatidate cytidylyltransferase: 129826541, cds1 (129826781), 129853027, 129853484.
2. CDP-diacylglycerol => Phosphatidylserine. Reaction R01800. No gene is listed for this step.
3. Phosphatidylserine => Phosphatidylethanolamine. Phosphatidylserine <=> Phosphatidylethanolamine + CO2 (R02055, EC 4.1.1.65). Catalysed by phosphatidylserine decarboxylase: 129818315, pisd (129863826).

## Further reactions
  Choline => Acetylcholine. Acetyl-CoA + Choline <=> CoA + Acetylcholine (R01023, EC 2.3.1.6). Catalysed by choline O-acetyltransferase: 129828580, 129862658.
  Acetylcholine => Choline. Acetylcholine + H2O <=> Choline + Acetate (R01026, EC 3.1.1.7). Catalysed by acetylcholinesterase: 129835487, 129838825, ache (129865587).
  Choline phosphate => Choline. Choline phosphate + H2O <=> Choline + Orthophosphate (R06871, EC 3.1.3.75). Catalysed by phosphoethanolamine/phosphocholine phosphatase: 129829253, 129833013, 129855360.
  Phosphatidylcholine => Phosphatidate. Phosphatidylcholine + H2O <=> Phosphatidate + Choline (R01310, EC 3.1.4.4). Catalysed by phospholipase D1/2: 129816856, 129823213, 129859782, 129868488; phospholipase D3/4: 129811604, 129812719, 129821926, 129831615, 129832370.
  Phosphatidate => 1,2-Diacyl-sn-glycerol. Phosphatidate + H2O <=> 1,2-Diacyl-sn-glycerol + Orthophosphate (R02239, EC 3.1.3.4). Catalysed by phospholipid phosphatase: 129810673, 129811296, 129813781, 129818814, 129824204, 129826727, 129828047, 129833536, 129839843, 129840730, 129853819, 129855141, plpp3 (129855356), 129859736, 129869638; phosphatidate phosphatase LPIN: 129811515, 129812653, 129815625, 129822760, 129841504, 129859387; diacylglycerol diphosphate phosphatase / phosphatidate phosphatase: 129815333, 129835969, 129853710, 129853987.
  1,2-Diacyl-sn-glycerol => Phosphatidate. ATP + 1,2-Diacyl-sn-glycerol <=> ADP + Phosphatidate (R02240, EC 2.7.1.107). Catalysed by diacylglycerol kinase (ATP): dgkh (129816144), 129816610, 129820824, 129821121, 129821719, 129827649, 129829924, 129832473, 129834229, 129837442, 129838156, dgki (129838222), 129839583, 129845589, 129854095, 129857456, 129857997, 129860709, dgkzb (129862825), 129865358, si:dkey-172j4.3 (129865627).
  Phosphatidylcholine => 1-Acyl-sn-glycero-3-phosphocholine. Phosphatidylcholine + H2O <=> 1-Acyl-sn-glycero-3-phosphocholine + Fatty acid (R01315, EC 3.1.1.4). Catalysed by secretory phospholipase A2: pla2g12b (129812511), pla2g3 (129813518), 129822218, 129830295, 129832011, 129833065, 129837708, 129839184, 129842784, 129842800, 129853370, 129853590, pla2g12a (129855625), 129863282; phospholipase B1, membrane-associated: 129817276, 129825416; cytosolic phospholipase A2: pla2g4aa (129823900), 129835455, pla2g4f.1 (129836286), 129855637, pla2g4ab (129869358); calcium-independent phospholipase A2: pla2g6 (129842209); HRAS-like suppressor 3: plaat1l (129811398), 129813228, 129827508, 129858365, 129858366, 129863270.
  1-Acyl-sn-glycero-3-phosphocholine => Phosphatidylcholine. Acyl-CoA + 1-Acyl-sn-glycero-3-phosphocholine <=> CoA + Phosphatidylcholine (R01318, EC 2.3.1.23). Catalysed by lysophosphatidylcholine acyltransferase / lyso-PAF acetyltransferase: 129820094, 129830917, 129834135, 129854476, 129856875; lysophospholipid acyltransferase: 129835696, 129865551; lysophospholipid acyltransferase 5: 129837232, 129857750.
  Phosphatidylcholine => 2-Acyl-sn-glycero-3-phosphocholine. Phosphatidylcholine + H2O <=> 2-Acyl-sn-glycero-3-phosphocholine + Fatty acid (R01316, EC 3.1.1.32). Catalysed by HRAS-like suppressor 3: plaat1l, 129813228, 129827508, 129858365, 129858366, 129863270.
  Phosphatidylcholine => 1-Acyl-sn-glycero-3-phosphocholine. Phosphatidylcholine + Sterol <=> 1-Acyl-sn-glycero-3-phosphocholine + Steryl ester (R02114, EC 2.3.1.43). Catalysed by lecithin-cholesterol acyltransferase: 129821053, 129862617, 129867190.
  1-Acyl-sn-glycero-3-phosphocholine => sn-Glycero-3-phosphocholine. 1-Acyl-sn-glycero-3-phosphocholine + H2O <=> sn-Glycero-3-phosphocholine + Fatty acid (R02746, EC 3.1.1.5). Catalysed by lysophospholipase I: lypla1 (129859376); lysophospholipase III: 129862615, 129867191; phospholipase B1, membrane-associated: 129817276, 129825416; lysophospholipid hydrolase: 129836246, 129839675, 129853782, 129863860.
  sn-Glycero-3-phosphocholine => sn-Glycerol 3-phosphate + Choline. sn-Glycero-3-phosphocholine + H2O <=> Choline + sn-Glycerol 3-phosphate (R01030, EC 3.1.4.2). Catalysed by glycerophosphocholine phosphodiesterase GPCPD1: 129817194, 129825346.
  sn-Glycerol 3-phosphate <=> Glycerone phosphate. sn-Glycerol 3-phosphate + NAD+ <=> Glycerone phosphate + NADH + H+ (R00842, EC 1.1.1.8). Catalysed by glycerol-3-phosphate dehydrogenase (NAD+): 129830359, 129840276, 129842260, gpd1l (129856879), 129859631, 129861165.
  Glycerone phosphate => Acylglycerone phosphate. Acyl-CoA + Glycerone phosphate <=> CoA + Acylglycerone phosphate (R01013, EC 2.3.1.42). Catalysed by glyceronephosphate O-acyltransferase: gnpat (129817477), gnpat2 (129825689).
  1-Acyl-sn-glycerol 3-phosphate => Phosphatidate. Phosphatidate + CoA <=> 1-Acyl-sn-glycerol 3-phosphate + Acyl-CoA (R02241, EC 2.3.1.51). Catalysed by lysophosphatidate acyltransferase: 129818138, 129863718; lysocardiolipin and lysophospholipid acyltransferase: lclat1 (129811828); lysophospholipid acyltransferase 1/2: 129811460, mboat2a (129812601), 129817640, mboat2b (129824915), 129846901, mboat1 (129856860); lysophosphatidic acid acyltransferase / lysophosphatidylinositol acyltransferase: 129816678, 129821210, 129828749, 129840269, 129859528, 129862801; lysophosphatidiate acyltransferase: 129828695, 129860163.
  sn-Glycerol 3-phosphate <=> Glycerone phosphate. sn-Glycerol 3-phosphate + FAD <=> Glycerone phosphate + FADH2 (R00848, EC 1.1.5.3). Catalysed by glycerol-3-phosphate dehydrogenase: 129816341, 129842190, 129842192.
  sn-Glycerol 3-phosphate => 1-Acyl-sn-glycerol 3-phosphate. sn-Glycerol 3-phosphate + Acyl-CoA <=> 1-Acyl-sn-glycerol 3-phosphate + CoA (R00851, EC 2.3.1.15). Catalysed by glycerol-3-phosphate O-acyltransferase 1/2: gpam (129819839), gpat2 (129826505); glycerol-3-phosphate O-acyltransferase 3/4: 129813952, 129815016, gpat3 (129818677), 129826320, agpat9l (129826743), 129853575, 129853804.
  CDP-glycerol => sn-Glycerol 3-phosphate. CDP-glycerol + H2O <=> CMP + sn-Glycerol 3-phosphate (R00855, EC 3.6.1.16). Catalysed by manganese-dependent ADP-ribose/CDP-alcohol diphosphatase: adprm (129829022).
  Phosphatidylcholine => Phosphatidylserine. Phosphatidylcholine + L-Serine <=> Phosphatidylserine + Choline (R07377). Catalysed by phosphatidylserine synthase 1: ptdss1b (129820167), 129830851, ptdss1a (129838159), 129844829.
  Phosphatidylserine => 2-Acyl-sn-glycero-3-phosphoserine. Phosphatidylserine + H2O <=> 2-Acyl-sn-glycero-3-phosphoserine + Fatty acid (R04034, EC 3.1.1.111, 3.1.1.32). Catalysed by phosphatidylserine sn-1 acylhydrolase: 129816873; HRAS-like suppressor 3: plaat1l, 129813228, 129827508, 129858365, 129858366, 129863270.
  2-Acyl-sn-glycero-3-phosphocholine => sn-Glycero-3-phosphocholine. 2-Acyl-sn-glycero-3-phosphocholine + H2O <=> sn-Glycero-3-phosphocholine + Fatty acid (R02747, EC 3.1.1.5). Catalysed by lysophospholipase II: 129819665, 129831312; phospholipase B1, membrane-associated: 129817276, 129825416; lysophospholipid hydrolase: 129836246, 129839675, 129853782, 129863860.
  Phosphatidylethanolamine => Phosphatidate. Phosphatidylethanolamine + H2O <=> Ethanolamine + Phosphatidate (R02051, EC 3.1.4.4). Catalysed by phospholipase D1/2: 129816856, 129823213, 129859782, 129868488; phospholipase D3/4: 129811604, 129812719, 129821926, 129831615, 129832370.
  Phosphatidylethanolamine => Ethanolamine phosphate + 1,2-Diacyl-sn-glycerol. Phosphatidylethanolamine + H2O <=> 1,2-Diacyl-sn-glycerol + Ethanolamine phosphate (R02052, EC 3.1.4.62). Catalysed by sphingomyelin synthase / ceramide phosphoethanolamine synthase / phosphatidylethanolamine phospholipase C: 129828058, sgms1b (129829118), 129835538, 129836352, 129845917, 129845921; ceramide phosphoethanolamine synthase / phosphatidylethanolamine phospholipase C: 129828611, 129845883, 129861234.
  Ethanolamine phosphate => Acetaldehyde. Ethanolamine phosphate + H2O <=> Acetaldehyde + Ammonia + Orthophosphate (R00748, EC 4.2.3.2). Catalysed by ethanolamine-phosphate phospho-lyase: etnppl (129835028).
  Ethanolamine phosphate => N-Methylethanolamine phosphate. S-Adenosyl-L-methionine + Ethanolamine phosphate <=> S-Adenosyl-L-homocysteine + N-Methylethanolamine phosphate (R02037, EC 2.1.1.103). Catalysed by phosphoethanolamine N-methyltransferase: 129827457, 129858521.
  N-Methylethanolamine phosphate => Phosphodimethylethanolamine. S-Adenosyl-L-methionine + N-Methylethanolamine phosphate <=> S-Adenosyl-L-homocysteine + Phosphodimethylethanolamine (R06868, EC 2.1.1.103). Catalysed by phosphoethanolamine N-methyltransferase: 129827457, 129858521.
  Phosphodimethylethanolamine => Choline phosphate. S-Adenosyl-L-methionine + Phosphodimethylethanolamine <=> S-Adenosyl-L-homocysteine + Choline phosphate (R06869, EC 2.1.1.103). Catalysed by phosphoethanolamine N-methyltransferase: 129827457, 129858521.
  Ethanolamine phosphate => Ethanolamine. Ethanolamine phosphate + H2O <=> Ethanolamine + Orthophosphate (R06870, EC 3.1.3.75). Catalysed by phosphoethanolamine/phosphocholine phosphatase: 129829253, 129833013, 129855360.
  Phosphatidylethanolamine => 1-Acyl-sn-glycero-3-phosphoethanolamine. Phosphatidylethanolamine + H2O <=> 1-Acyl-sn-glycero-3-phosphoethanolamine + Fatty acid (R02053, EC 3.1.1.4). Catalysed by secretory phospholipase A2: pla2g12b, pla2g3, 129822218, 129830295, 129832011, 129833065, 129837708, 129839184, 129842784, 129842800, 129853370, 129853590, pla2g12a, 129863282; phospholipase B1, membrane-associated: 129817276, 129825416; cytosolic phospholipase A2: pla2g4aa, 129835455, pla2g4f.1, 129855637, pla2g4ab; calcium-independent phospholipase A2: pla2g6; HRAS-like suppressor 3: plaat1l, 129813228, 129827508, 129858365, 129858366, 129863270.
  1-Acyl-sn-glycero-3-phosphoethanolamine => sn-Glycero-3-phosphoethanolamine. 1-Acyl-sn-glycero-3-phosphoethanolamine + H2O <=> Fatty acid + sn-Glycero-3-phosphoethanolamine (R03416, EC 3.1.1.5). Catalysed by lysophospholipase I: lypla1; phospholipase B1, membrane-associated: 129817276, 129825416; lysophospholipid hydrolase: 129836246, 129839675, 129853782, 129863860.
  sn-Glycero-3-phosphoethanolamine => Ethanolamine + sn-Glycerol 3-phosphate. sn-Glycero-3-phosphoethanolamine + H2O <=> Ethanolamine + sn-Glycerol 3-phosphate (R01470, EC 3.1.4.2). Catalysed by glycerophosphocholine phosphodiesterase GPCPD1: 129817194, 129825346.
  1-Acyl-sn-glycero-3-phosphoethanolamine => Phosphatidylethanolamine. Phosphatidylethanolamine + CoA <=> 1-Acyl-sn-glycero-3-phosphoethanolamine + Acyl-CoA (R04480, EC 2.3.1.23). Catalysed by lysophospholipid acyltransferase: 129835696, 129865551; lysophospholipid acyltransferase 5: 129837232, 129857750; lysophospholipid acyltransferase 1/2: 129811460, mboat2a, 129817640, mboat2b, 129846901, mboat1.
  Phosphatidylethanolamine => 2-Acyl-sn-glycero-3-phosphoethanolamine. Phosphatidylethanolamine + H2O <=> 2-Acyl-sn-glycero-3-phosphoethanolamine + Fatty acid (R02054, EC 3.1.1.32). Catalysed by HRAS-like suppressor 3: plaat1l, 129813228, 129827508, 129858365, 129858366, 129863270.
  2-Acyl-sn-glycero-3-phosphoethanolamine => sn-Glycero-3-phosphoethanolamine. 2-Acyl-sn-glycero-3-phosphoethanolamine + H2O <=> Fatty acid + sn-Glycero-3-phosphoethanolamine (R03417, EC 3.1.1.5). Catalysed by lysophospholipase II: 129819665, 129831312; phospholipase B1, membrane-associated: 129817276, 129825416; lysophospholipid hydrolase: 129836246, 129839675, 129853782, 129863860.
  Phosphatidylethanolamine => Phosphatidylserine. Phosphatidylethanolamine + L-Serine <=> Phosphatidylserine + Ethanolamine (R07376, EC 2.7.8.29). Catalysed by phosphatidylserine synthase 2: ptdss2 (129862870).
  CDP-diacylglycerol => Phosphatidylglycerophosphate. CDP-diacylglycerol + sn-Glycerol 3-phosphate <=> CMP + Phosphatidylglycerophosphate (R01801, EC 2.7.8.5). Catalysed by CDP-diacylglycerol---glycerol-3-phosphate 3-phosphatidyltransferase: 129828665, 129860464.
  CDP-diacylglycerol + Phosphatidylglycerol => Cardiolipin. Phosphatidylglycerol + CDP-diacylglycerol <=> Cardiolipin + CMP (R02030, EC 2.7.8.41). Catalysed by cardiolipin synthase (CMP-forming): 129811784.
  Monolysocardiolipin => Cardiolipin. Acyl-CoA + Monolysocardiolipin <=> CoA + Cardiolipin (R09037, EC 2.3.1.-). Catalysed by monolysocardiolipin acyltransferase: tafazzin (129829421); lysocardiolipin and lysophospholipid acyltransferase: lclat1.
  1-Acylglycerophosphoinositol => 1-Phosphatidyl-D-myo-inositol. Acyl-CoA + 1-Acylglycerophosphoinositol <=> CoA + 1-Phosphatidyl-D-myo-inositol (R09034, EC 2.3.1.-). Catalysed by lysocardiolipin and lysophospholipid acyltransferase: lclat1; lysophospholipid acyltransferase 7: mboat7 (129837870); lysophosphatidic acid acyltransferase / lysophosphatidylinositol acyltransferase: 129816678, 129821210, 129828749, 129840269, 129859528, 129862801.
  1-Acyl-sn-glycero-3-phosphoserine => Phosphatidylserine. Acyl-CoA + 1-Acyl-sn-glycero-3-phosphoserine <=> CoA + Phosphatidylserine (R09035, EC 2.3.1.-). Catalysed by lysophospholipid acyltransferase: 129835696, 129865551; lysophospholipid acyltransferase 5: 129837232, 129857750; lysophospholipid acyltransferase 1/2: 129811460, mboat2a, 129817640, mboat2b, 129846901, mboat1.
  1-Acyl-sn-glycero-3-phosphoglycerol => Phosphatidylglycerol. Acyl-CoA + 1-Acyl-sn-glycero-3-phosphoglycerol <=> CoA + Phosphatidylglycerol (R09036, EC 2.3.1.-). Catalysed by lysophosphatidylcholine acyltransferase / lyso-PAF acetyltransferase: 129820094, 129830917, 129834135, 129854476, 129856875; lysophospholipid acyltransferase: 129835696, 129865551; lysocardiolipin and lysophospholipid acyltransferase: lclat1; lysophosphatidylglycerol acyltransferase 1: lpgat1 (129817669), 129824820.

## Modules complete in this genome
  Phosphatidylcholine (PC) biosynthesis, choline => PC (M00090)
  Phosphatidylcholine (PC) biosynthesis, PE => PC (M00091)
  Phosphatidylethanolamine (PE) biosynthesis, ethanolamine => PE (M00092)
